Organism: Rattus norvegicus (translated from human by orthology)

Regulation collected from pathway and interaction resources:
Abl1 acts on [this gene product] [PhosphoSite, REACH, Sparser, iPTMnet; PMID 21726809, 26742426]
A0A8I6GI01 activates [this gene product] [SIGNOR; PMID 21726809]
A6KM34 inhibits [this gene product] [SIGNOR; PMID 27650679]
Atr acts on [this gene product] [SPIKE; PMID 17478428]
A0A0G2JSI8 regulates transcription of [this gene product] [HTRIdb; PMID 20610535]
Wt1 represses transcription of [this gene product] [ExTRI, TRRUST, DoRothEA confidence D; PMID 24257751]
Binding partners, no direction known: A0A0G2JTJ9 [HINT, IntAct; PMID 25910212, 25416956]; A0A0G2K4U7 [HINT, HuRI, IntAct; PMID 25910212, 32296183]; A0A8I6A0W5 [HINT, IntAct; PMID 15923622, 16024656, 19136632, 20178742, 26496610, 29774127, 32541898, 33961781, 34526721, 35709268]; A6IXY6 [HPRD, SPIKE; PMID 16630820, 17145710]; A6JK16 [HuRI, IntAct; PMID 21900206, 32296183]; Actn2 [SPIKE; PMID 18687124]; Actn3 [SPIKE; PMID 18687124]; Alas1 [HINT, InnateDB, IntAct; PMID 25910212, 25416956, 31515488]; Anxa6 [HPRD, SPIKE; PMID 16169070]; Bcl9 [HINT, SPIKE; PMID 16630820, 17113272, 17145710]; Cep70 [HINT, HuRI, IntAct; PMID 25910212, 21900206, 25416956, 32296183]; Fsd2 [HINT, IntAct; PMID 25910212, 25416956, 31515488]; Gc [HPRD, SPIKE; PMID 16169070]; Golga2 [HINT, IntAct; PMID 25910212, 25416956, 31515488, 32296183]; Hspa4 [HPRD, SPIKE; PMID 16169070, 16713569]; Kash5 [HINT, IntAct; PMID 25910212, 25416956]; Kcnh2 [HPRD, SPIKE; PMID 16169070]; Kidins220 [HPRD, SPIKE; PMID 16169070]; Leo1 [HINT, IntAct; PMID 15923622, 16024656, 19136632, 20178742, 26496610, 29774127, 33961781]; Paf1 [BioGRID, HINT, IntAct; PMID 27462432, 15923622, 16024656, 19136632, 19410543, 20178742, 26496610, 29774127, 32541898, 33961781, 34526721, 35709268]; Pithd1 [HPRD, SPIKE; PMID 16169070]; Rnf20 [HINT, HuRI, Lit-BM-17; PMID 22021426, 27462432]; Rtf1 [HINT, IntAct; PMID 15923622, 16024656, 20178742]; Tomm20 [HPRD, SPIKE; PMID 16169070]; Wwc1 [HPRD, SPIKE; PMID 16169070]

Target: Cdc73
Identifier: F2Z3T0